EMBL GEMs Streptomyces albidoflavus NRRL B 1271: Pyruvate metabolism
Organism: Streptomyces albidoflavus NRRL B 1271
13 reactions and 15 genes.
The model file names no subsystems; reactions are grouped by the subsystem or pathway that their identifiers have in BiGG, VMH, KEGG or MetaCyc, so a group may be only a fragment of its pathway.

1. Acetate kinase, EC 2.7.2.15
   Acetate + ATP ⇌ Acetyl phosphate + ADP  (cytosol)
   Genes: WP_030306402.1 or WP_030309359.1

2. Phosphotransacetylase, EC 2.3.1.8
   Acetyl-CoA + Phosphate ⇌ Acetyl phosphate + CoA  (cytosol)
   Genes: WP_030306405.1

3. Acetyl-CoA synthetase, EC 6.2.1.1
   Acetate + ATP + CoA → Acetyl-CoA + AMP + Diphosphate  (cytosol)
   Genes: WP_008417474.1 or OG330_RS28360

4. Acetaldehyde dehydrogenase (acetylating), EC 1.2.1.10
   Acetaldehyde + CoA + NAD+ ⇌ Acetyl-CoA + H+ + NADH  (cytosol)
   Genes: WP_008405002.1

5. Acetaldehyde dehydrogenase
   Acetyl-CoA + 2 H+ + 2 NADH → CoA + Ethanol + 2 NAD+  (cytosol)
   Genes: WP_008405002.1

6. Alcohol dehydrogenase (ethanol), EC 1.1.1.71
   Ethanol + NAD+ ⇌ Acetaldehyde + H+ + NADH  (cytosol)
   Genes: WP_008405002.1 or WP_030305134.1 or WP_030305234.1 or WP_030307120.1 or OG330_RS26740

7. Alcohol dehydrogenase  reverse rxn  acetaldehyde   ethanol, EC 1.1.1.71
   Acetaldehyde + H+ + NADH → Ethanol + NAD+  (cytosol)
   Genes: WP_030305134.1 or WP_030305234.1

8. Aldose reductase (acetol)
   Acetol + H+ + NADPH → (S)-Propane-1,2-diol + NADP+  (cytosol)

9. D-Lactaldehyde NAD+ oxidoreductase (glutathione-formylating)
   Reduced glutathione + D-Lactaldehyde + NAD+ ⇌ H+ + (R)-S-Lactoylglutathione + NADH  (cytosol)
   Genes: OG330_RS26740

10. D-lactate dehydrogenase, EC 1.1.1.28
   D-Lactate + NAD+ ⇌ H+ + NADH + Pyruvate  (cytosol)
   Genes: OG330_RS24925

11. Pyruvate flavodoxin oxidoreductase, EC 1.2.7.-, 1.2.7.1
   CoA + H+ + Pyruvate + Flavodoxin (oxidized) - obsolete → Acetyl-CoA + CO2 + Flavodoxin (reduced) - obsolete  (cytosol)
   Genes: OG330_RS27095 and WP_051720679.1

12. Pyruvate decarboxylase, EC 4.1.1.1
   H+ + Pyruvate → Acetaldehyde + CO2  (cytosol)
   Genes: WP_030309200.1

13. Oxaloacetate decarboxylase, EC 4.1.1.3
   H+ + Oxaloacetate → CO2 + Pyruvate  (cytosol)
   Genes: WP_030306646.1

Genes: WP_008405002.1, WP_030306402.1, WP_030309359.1, WP_008417474.1, OG330_RS28360, WP_030305134.1, WP_030305234.1, WP_030307120.1, OG330_RS26740, OG330_RS24925, WP_030306646.1, OG330_RS27095, WP_051720679.1, WP_030306405.1, WP_030309200.1